# Lipid metabolism > lipid trafficking > endoplasmic reticulum - organelle lipid transfer > hydrophobic tunnel-forming activities

Organism: Solanum tuberosum
Source: MapMan bin assignment (Mercator4 v7, UniTato)

Lipid metabolism > lipid trafficking > endoplasmic reticulum - organelle lipid transfer > hydrophobic tunnel-forming activities > VPS13M-type lipid transfer protein *(VPS13M1/2) (2):
Soltu.DM.08G023390 Soltu.DM.09G003800

Lipid metabolism > lipid trafficking > endoplasmic reticulum - organelle lipid transfer > hydrophobic tunnel-forming activities > VPS13S-type lipid transfer protein *(VPS13S) (3):
Soltu.DM.11G017290 Soltu.DM.11G017310 Soltu.DM.11G017330

Lipid metabolism > lipid trafficking > endoplasmic reticulum - organelle lipid transfer > hydrophobic tunnel-forming activities > VPS13X-type lipid transfer protein *(VPS13X) (2):
Soltu.DM.02G029690, Soltu.DM.02G029700

Identifier: 5.6.3.4
Parent bin: Lipid metabolism > lipid trafficking > endoplasmic reticulum - organelle lipid transfer
Child terms with annotated genes: Lipid metabolism > lipid trafficking > endoplasmic reticulum - organelle lipid transfer > hydrophobic tunnel-forming activities > VPS13M-type lipid transfer protein *(VPS13M1/2) (2); Lipid metabolism > lipid trafficking > endoplasmic reticulum - organelle lipid transfer > hydrophobic tunnel-forming activities > VPS13S-type lipid transfer protein *(VPS13S) (3); Lipid metabolism > lipid trafficking > endoplasmic reticulum - organelle lipid transfer > hydrophobic tunnel-forming activities > VPS13X-type lipid transfer protein *(VPS13X) (2)
